Regulon: LOC103829309 targets (part 1 of 3)
Species: Brassica rapa
Database: PlantRegMap

Genes with the motif in their promoter (4080):
LOC103249142, LOC103249158, LOC103827509, LOC103827529, LOC103827533, LOC103827543, LOC103827559, LOC103827571, LOC103827597, LOC103827598, LOC103827600, LOC103827608, LOC103827611, LOC103827616, LOC103827626, LOC103827642, LOC103827664, LOC103827676, LOC103827735, LOC103827741, LOC103827790, LOC103827810, LOC103827829, LOC103827837, LOC103827838,
LOC103827857, LOC103827860, LOC103827874, LOC103827885, LOC103827918, LOC103827924, LOC103827938, LOC103827950, LOC103827954, LOC103827958, LOC103827986, LOC103827987, LOC103828023, LOC103828045, LOC103828051, LOC103828059, LOC103828066, LOC103828090, LOC103828093, LOC103828105, LOC103828113, LOC103828120, LOC103828137, LOC103828142, LOC103828146,
LOC103828147, LOC103828155, LOC103828169, LOC103828172, LOC103828187, LOC103828188, LOC103828201, LOC103828213, LOC103828227, LOC103828233, LOC103828266, LOC103828276, LOC103828343, LOC103828346, LOC103828360, LOC103828361, LOC103828365, LOC103828383, LOC103828391, LOC103828394, LOC103828434, LOC103828476, LOC103828477, LOC103828485, LOC103828498,
LOC103828507, LOC103828513, LOC103828525, LOC103828538, LOC103828545, LOC103828547, LOC103828548, LOC103828553, LOC103828555, LOC103828558, LOC103828577, LOC103828579, LOC103828589, LOC103828592, LOC103828597, LOC103828635, LOC103828652, LOC103828657, LOC103828668, LOC103828694, LOC103828733, LOC103828754, LOC103828757, LOC103828792, LOC103828805,
LOC103828814, LOC103828817, LOC103828822, LOC103828827, LOC103828829, LOC103828837, LOC103828838, LOC103828868, LOC103828885, LOC103828898, LOC103828909, LOC103828928, LOC103828930, LOC103828945, LOC103828948, LOC103828964, LOC103828972, LOC103828995, LOC103829007, LOC103829024, LOC103829063, LOC103829064, LOC103829075, LOC103829077, LOC103829081,
LOC103829084, LOC103829085, LOC103829091, LOC103829097, LOC103829108, LOC103829111, LOC103829116, LOC103829119, LOC103829121, LOC103829125, LOC103829140, LOC103829143, LOC103829151, LOC103829164, LOC103829194, LOC103829196, LOC103829215, LOC103829223, LOC103829270, LOC103829272, LOC103829275, LOC103829276, LOC103829277, LOC103829296, LOC103829309,
LOC103829313, LOC103829319, LOC103829334, LOC103829368, LOC103829369, LOC103829381, LOC103829398, LOC103829402, LOC103829425, LOC103829432, LOC103829453, LOC103829455, LOC103829456, LOC103829480, LOC103829486, LOC103829517, LOC103829522, LOC103829527, LOC103829537, LOC103829546, LOC103829558, LOC103829586, LOC103829596, LOC103829602, LOC103829606,
LOC103829609, LOC103829636, LOC103829668, LOC103829671, LOC103829718, LOC103829804, LOC103829813, LOC103829825, LOC103829826, LOC103829828, LOC103829841, LOC103829876, LOC103829886, LOC103829890, LOC103829903, LOC103829910, LOC103829915, LOC103829941, LOC103829942, LOC103829958, LOC103829960, LOC103829989, LOC103830064, LOC103830078, LOC103830093,
LOC103830124, LOC103830135, LOC103830139, LOC103830144, LOC103830146, LOC103830172, LOC103830175, LOC103830178, LOC103830196, LOC103830210, LOC103830254, LOC103830261, LOC103830269, LOC103830271, LOC103830281, LOC103830295, LOC103830312, LOC103830329, LOC103830343, LOC103830344, LOC103830358, LOC103830367, LOC103830370, LOC103830372, LOC103830373,
LOC103830395, LOC103830397, LOC103830398, LOC103830399, LOC103830444, LOC103830447, LOC103830448, LOC103830450, LOC103830458, LOC103830459, LOC103830476, LOC103830478, LOC103830492, LOC103830501, LOC103830527, LOC103830534, LOC103830564, LOC103830582, LOC103830590, LOC103830592, LOC103830607, LOC103830608, LOC103830618, LOC103830622, LOC103830632,
LOC103830654, LOC103830659, LOC103830685, LOC103830690, LOC103830704, LOC103830713, LOC103830723, LOC103830729, LOC103830735, LOC103830738, LOC103830761, LOC103830762, LOC103830778, LOC103830805, LOC103830808, LOC103830834, LOC103830873, LOC103830938, LOC103830945, LOC103830980, LOC103830982, LOC103830986, LOC103830987, LOC103831000, LOC103831004,
LOC103831007, LOC103831018, LOC103831033, LOC103831039, LOC103831045, LOC103831046, LOC103831049, LOC103831053, LOC103831065, LOC103831080, LOC103831094, LOC103831098, LOC103831113, LOC103831116, LOC103831134, LOC103831147, LOC103831150, LOC103831160, LOC103831173, LOC103831211, LOC103831212, LOC103831220, LOC103831242, LOC103831244, LOC103831258,
LOC103831287, LOC103831288, LOC103831302, LOC103831316, LOC103831330, LOC103831331, LOC103831350, LOC103831376, LOC103831380, LOC103831389, LOC103831396, LOC103831397, LOC103831399, LOC103831404, LOC103831409, LOC103831441, LOC103831452, LOC103831501, LOC103831504, LOC103831508, LOC103831514, LOC103831542, LOC103831544, LOC103831560, LOC103831575,
LOC103831576, LOC103831588, LOC103831595, LOC103831638, LOC103831639, LOC103831645, LOC103831648, LOC103831658, LOC103831670, LOC103831677, LOC103831683, LOC103831688, LOC103831694, LOC103831704, LOC103831720, LOC103831756, LOC103831766, LOC103831780, LOC103831803, LOC103831810, LOC103831819, LOC103831824, LOC103831825, LOC103831830, LOC103831860,
LOC103831863, LOC103831867, LOC103831868, LOC103831878, LOC103831892, LOC103831895, LOC103831909, LOC103831911, LOC103831920, LOC103831943, LOC103831950, LOC103831954, LOC103831973, LOC103832004, LOC103832015, LOC103832016, LOC103832023, LOC103832037, LOC103832058, LOC103832059, LOC103832060, LOC103832065, LOC103832092, LOC103832101, LOC103832104,
LOC103832115, LOC103832148, LOC103832165, LOC103832170, LOC103832171, LOC103832177, LOC103832185, LOC103832189, LOC103832215, LOC103832216, LOC103832217, LOC103832232, LOC103832234, LOC103832254, LOC103832276, LOC103832279, LOC103832286, LOC103832299, LOC103832310, LOC103832333, LOC103832342, LOC103832347, LOC103832352, LOC103832353, LOC103832354,
LOC103832368, LOC103832397, LOC103832398, LOC103832425, LOC103832427, LOC103832434, LOC103832441, LOC103832444, LOC103832455, LOC103832457, LOC103832461, LOC103832474, LOC103832494, LOC103832510, LOC103832516, LOC103832527, LOC103832530, LOC103832531, LOC103832540, LOC103832556, LOC103832557, LOC103832563, LOC103832576, LOC103832579, LOC103832591,
LOC103832595, LOC103832712, LOC103832713, LOC103832720, LOC103832727, LOC103832734, LOC103832762, LOC103832767, LOC103832772, LOC103832773, LOC103832789, LOC103832815, LOC103832820, LOC103832835, LOC103832839, LOC103832847, LOC103832871, LOC103832873, LOC103832876, LOC103832884, LOC103832928, LOC103832929, LOC103832945, LOC103832949, LOC103832970,
LOC103832998, LOC103833021, LOC103833065, LOC103833076, LOC103833088, LOC103833093, LOC103833094, LOC103833109, LOC103833166, LOC103833168, LOC103833171, LOC103833187, LOC103833190, LOC103833194, LOC103833218, LOC103833236, LOC103833302, LOC103833304, LOC103833309, LOC103833312, LOC103833325, LOC103833361, LOC103833388, LOC103833399, LOC103833400,
LOC103833401, LOC103833405, LOC103833407, LOC103833414, LOC103833420, LOC103833435, LOC103833450, LOC103833470, LOC103833482, LOC103833488, LOC103833489, LOC103833521, LOC103833522, LOC103833528, LOC103833540, LOC103833543, LOC103833554, LOC103833566, LOC103833572, LOC103833577, LOC103833578, LOC103833587, LOC103833599, LOC103833616, LOC103833650,
LOC103833656, LOC103833667, LOC103833677, LOC103833681, LOC103833699, LOC103833712, LOC103833731, LOC103833737, LOC103833738, LOC103833739, LOC103833745, LOC103833768, LOC103833789, LOC103833790, LOC103833804, LOC103833834, LOC103833848, LOC103833891, LOC103833892, LOC103833896, LOC103833897, LOC103833903, LOC103833905, LOC103833936, LOC103833938,
LOC103833942, LOC103833955, LOC103833973, LOC103833982, LOC103833984, LOC103833987, LOC103833989, LOC103834020, LOC103834031, LOC103834039, LOC103834047, LOC103834075, LOC103834101, LOC103834105, LOC103834111, LOC103834112, LOC103834121, LOC103834128, LOC103834134, LOC103834135, LOC103834139, LOC103834141, LOC103834142, LOC103834156, LOC103834172,
LOC103834183, LOC103834191, LOC103834192, LOC103834206, LOC103834207, LOC103834208, LOC103834209, LOC103834214, LOC103834220, LOC103834253, LOC103834291, LOC103834312, LOC103834366, LOC103834426, LOC103834428, LOC103834439, LOC103834440, LOC103834441, LOC103834465, LOC103834506, LOC103834517, LOC103834523, LOC103834526, LOC103834528, LOC103834533,
LOC103834543, LOC103834556, LOC103834566, LOC103834585, LOC103834625, LOC103834650, LOC103834664, LOC103834696, LOC103834700, LOC103834743, LOC103834752, LOC103834753, LOC103834759, LOC103834778, LOC103834790, LOC103834791, LOC103834829, LOC103834838, LOC103834853, LOC103834856, LOC103834858, LOC103834865, LOC103834873, LOC103834876, LOC103834884,
LOC103834885, LOC103834925, LOC103834934, LOC103834960, LOC103834962, LOC103834966, LOC103835005, LOC103835029, LOC103835051, LOC103835057, LOC103835101, LOC103835112, LOC103835133, LOC103835146, LOC103835147, LOC103835161, LOC103835168, LOC103835170, LOC103835171, LOC103835172, LOC103835177, LOC103835182, LOC103835186, LOC103835189, LOC103835204,
LOC103835208, LOC103835209, LOC103835235, LOC103835238, LOC103835240, LOC103835242, LOC103835244, LOC103835256, LOC103835262, LOC103835267, LOC103835288, LOC103835301, LOC103835304, LOC103835311, LOC103835314, LOC103835315, LOC103835351, LOC103835372, LOC103835386, LOC103835390, LOC103835398, LOC103835408, LOC103835418, LOC103835470, LOC103835478,
LOC103835480, LOC103835484, LOC103835501, LOC103835505, LOC103835524, LOC103835526, LOC103835556, LOC103835558, LOC103835566, LOC103835588, LOC103835598, LOC103835652, LOC103835673, LOC103835676, LOC103835714, LOC103835731, LOC103835733, LOC103835739, LOC103835740, LOC103835791, LOC103835796, LOC103835800, LOC103835806, LOC103835821, LOC103835831,
LOC103835853, LOC103835855, LOC103835868, LOC103835874, LOC103835875, LOC103835899, LOC103835901, LOC103835917, LOC103835923, LOC103835935, LOC103835944, LOC103835998, LOC103836013, LOC103836025, LOC103836029, LOC103836038, LOC103836044, LOC103836045, LOC103836051, LOC103836070, LOC103836119, LOC103836144, LOC103836163, LOC103836178, LOC103836198,
LOC103836204, LOC103836207, LOC103836215, LOC103836219, LOC103836220, LOC103836249, LOC103836259, LOC103836282, LOC103836284, LOC103836314, LOC103836367, LOC103836400, LOC103836401, LOC103836416, LOC103836432, LOC103836434, LOC103836440, LOC103836454, LOC103836455, LOC103836467, LOC103836469, LOC103836494, LOC103836508, LOC103836512, LOC103836514,
LOC103836534, LOC103836574, LOC103836609, LOC103836630, LOC103836632, LOC103836634, LOC103836638, LOC103836645, LOC103836648, LOC103836669, LOC103836672, LOC103836697, LOC103836703, LOC103836739, LOC103836756, LOC103836788, LOC103836841, LOC103836850, LOC103836853, LOC103836864, LOC103836878, LOC103836893, LOC103836897, LOC103836907, LOC103836910,
LOC103836928, LOC103836946, LOC103836951, LOC103836952, LOC103836957, LOC103836958, LOC103836977, LOC103836982, LOC103836990, LOC103836991, LOC103837013, LOC103837016, LOC103837029, LOC103837031, LOC103837052, LOC103837061, LOC103837076, LOC103837106, LOC103837117, LOC103837129, LOC103837142, LOC103837186, LOC103837187, LOC103837217, LOC103837231,
LOC103837238, LOC103837265, LOC103837268, LOC103837277, LOC103837279, LOC103837310, LOC103837320, LOC103837321, LOC103837324, LOC103837365, LOC103837367, LOC103837369, LOC103837370, LOC103837377, LOC103837391, LOC103837399, LOC103837405, LOC103837413, LOC103837425, LOC103837434, LOC103837473, LOC103837476, LOC103837477, LOC103837482, LOC103837485,
LOC103837486, LOC103837500, LOC103837503, LOC103837505, LOC103837509, LOC103837525, LOC103837543, LOC103837566, LOC103837569, LOC103837571, LOC103837581, LOC103837597, LOC103837601, LOC103837602, LOC103837603, LOC103837606, LOC103837610, LOC103837613, LOC103837638, LOC103837667, LOC103837669, LOC103837670, LOC103837672, LOC103837682, LOC103837695,
LOC103837717, LOC103837721, LOC103837738, LOC103837741, LOC103837776, LOC103837787, LOC103837796, LOC103837803, LOC103837839, LOC103837847, LOC103837852, LOC103837868, LOC103837871, LOC103837876, LOC103837893, LOC103837897, LOC103837904, LOC103837921, LOC103837936, LOC103837950, LOC103837970, LOC103837974, LOC103837976, LOC103837981, LOC103838005,
LOC103838039, LOC103838043, LOC103838059, LOC103838065, LOC103838077, LOC103838090, LOC103838095, LOC103838099, LOC103838115, LOC103838116, LOC103838139, LOC103838140, LOC103838144, LOC103838152, LOC103838155, LOC103838164, LOC103838204, LOC103838206, LOC103838210, LOC103838212, LOC103838223, LOC103838227, LOC103838233, LOC103838238, LOC103838240,
LOC103838256, LOC103838257, LOC103838288, LOC103838294, LOC103838295, LOC103838305, LOC103838335, LOC103838340, LOC103838349, LOC103838351, LOC103838385, LOC103838394, LOC103838416, LOC103838449, LOC103838490, LOC103838501, LOC103838502, LOC103838515, LOC103838518, LOC103838526, LOC103838534, LOC103838548, LOC103838555, LOC103838559, LOC103838562,
LOC103838606, LOC103838620, LOC103838652, LOC103838672, LOC103838684, LOC103838686, LOC103838718, LOC103838719, LOC103838767, LOC103838776, LOC103838810, LOC103838813, LOC103838825, LOC103838856, LOC103838860, LOC103838881, LOC103838895, LOC103838896, LOC103838911, LOC103838914, LOC103838923, LOC103838930, LOC103838936, LOC103838946, LOC103838947,
LOC103838956, LOC103838959, LOC103839005, LOC103839009, LOC103839028, LOC103839029, LOC103839030, LOC103839040, LOC103839046, LOC103839051, LOC103839055, LOC103839067, LOC103839068, LOC103839075, LOC103839090, LOC103839096, LOC103839105, LOC103839108, LOC103839109, LOC103839113, LOC103839127, LOC103839141, LOC103839144, LOC103839154, LOC103839161,
LOC103839174, LOC103839176, LOC103839188, LOC103839189, LOC103839194, LOC103839198, LOC103839234, LOC103839239, LOC103839241, LOC103839260, LOC103839263, LOC103839313, LOC103839325, LOC103839370, LOC103839449, LOC103839464, LOC103839473, LOC103839489, LOC103839501, LOC103839511, LOC103839514, LOC103839555, LOC103839604, LOC103839609, LOC103839619,
LOC103839629, LOC103839639, LOC103839659, LOC103839660, LOC103839661, LOC103839669, LOC103839677, LOC103839702, LOC103839709, LOC103839717, LOC103839718, LOC103839722, LOC103839735, LOC103839746, LOC103839763, LOC103839780, LOC103839813, LOC103839825, LOC103839884, LOC103839892, LOC103839903, LOC103839928, LOC103839958, LOC103839971, LOC103839973,
LOC103839978, LOC103839979, LOC103839995, LOC103840013, LOC103840023, LOC103840033, LOC103840034, LOC103840044, LOC103840048, LOC103840049, LOC103840061, LOC103840066, LOC103840067, LOC103840096, LOC103840106, LOC103840132, LOC103840138, LOC103840142, LOC103840155, LOC103840171, LOC103840181, LOC103840210, LOC103840216, LOC103840224, LOC103840228,
LOC103840244, LOC103840281, LOC103840406, LOC103840431, LOC103840442, LOC103840443, LOC103840453, LOC103840461, LOC103840480, LOC103840482, LOC103840487, LOC103840509, LOC103840525, LOC103840527, LOC103840535, LOC103840553, LOC103840580, LOC103840585, LOC103840598, LOC103840618, LOC103840620, LOC103840670, LOC103840671, LOC103840676, LOC103840678,
LOC103840688, LOC103840718, LOC103840772, LOC103840782, LOC103840796, LOC103840802, LOC103840805, LOC103840809, LOC103840811, LOC103840828, LOC103840832, LOC103840841, LOC103840845, LOC103840855, LOC103840895, LOC103840906, LOC103840922, LOC103840945, LOC103840969, LOC103840970, LOC103840971, LOC103840974, LOC103840977, LOC103840978, LOC103840990,
LOC103840994, LOC103841026, LOC103841052, LOC103841057, LOC103841058, LOC103841059, LOC103841060, LOC103841061, LOC103841092, LOC103841104, LOC103841116, LOC103841121, LOC103841125, LOC103841150, LOC103841157, LOC103841160, LOC103841163, LOC103841208, LOC103841209, LOC103841216, LOC103841222, LOC103841233, LOC103841248, LOC103841269, LOC103841286,
LOC103841294, LOC103841308, LOC103841311, LOC103841319, LOC103841346, LOC103841367, LOC103841393, LOC103841396, LOC103841401, LOC103841405, LOC103841409, LOC103841421, LOC103841426, LOC103841437, LOC103841455, LOC103841459, LOC103841462, LOC103841469, LOC103841472, LOC103841511, LOC103841515, LOC103841528, LOC103841529, LOC103841530, LOC103841549,
LOC103841554, LOC103841555, LOC103841557, LOC103841606, LOC103841628, LOC103841646, LOC103841647, LOC103841649, LOC103841652, LOC103841656, LOC103841660, LOC103841661, LOC103841669, LOC103841670, LOC103841689, LOC103841694, LOC103841699, LOC103841722, LOC103841730, LOC103841731, LOC103841739, LOC103841740, LOC103841784, LOC103841801, LOC103841818,
LOC103841861, LOC103841912, LOC103841916, LOC103841919, LOC103841921, LOC103841960, LOC103841977, LOC103841992, LOC103842040, LOC103842045, LOC103842049, LOC103842054, LOC103842082, LOC103842090, LOC103842092, LOC103842098, LOC103842108, LOC103842112, LOC103842126, LOC103842129, LOC103842133, LOC103842144, LOC103842151, LOC103842166, LOC103842175,
LOC103842177, LOC103842178, LOC103842183, LOC103842199, LOC103842207, LOC103842212, LOC103842224, LOC103842236, LOC103842244, LOC103842255, LOC103842257, LOC103842266, LOC103842272, LOC103842276, LOC103842278, LOC103842281, LOC103842288, LOC103842298, LOC103842304, LOC103842306, LOC103842314, LOC103842315, LOC103842319, LOC103842324, LOC103842338,
LOC103842355, LOC103842361, LOC103842374, LOC103842377, LOC103842378, LOC103842408, LOC103842414, LOC103842429, LOC103842430, LOC103842458, LOC103842474, LOC103842477, LOC103842486, LOC103842497, LOC103842498, LOC103842499, LOC103842514, LOC103842518, LOC103842525, LOC103842534, LOC103842541, LOC103842542, LOC103842547, LOC103842559, LOC103842571,
LOC103842575, LOC103842588, LOC103842595, LOC103842629, LOC103842632, LOC103842650, LOC103842651, LOC103842658, LOC103842676, LOC103842684, LOC103842689, LOC103842690, LOC103842692, LOC103842696, LOC103842698, LOC103842707, LOC103842719, LOC103842746, LOC103842759, LOC103842762, LOC103842772, LOC103842777, LOC103842778, LOC103842782, LOC103842785,
LOC103842791, LOC103842792, LOC103842852, LOC103842855, LOC103842862, LOC103842867, LOC103842872, LOC103842879, LOC103842896, LOC103842904, LOC103842928, LOC103842934, LOC103842935, LOC103842946, LOC103842981, LOC103842989, LOC103842991, LOC103843002, LOC103843008, LOC103843027, LOC103843028, LOC103843083, LOC103843113, LOC103843155, LOC103843172,
LOC103843177, LOC103843180, LOC103843190, LOC103843220, LOC103843235, LOC103843242, LOC103843266, LOC103843280, LOC103843282, LOC103843329, LOC103843343, LOC103843356, LOC103843375, LOC103843376, LOC103843406, LOC103843424, LOC103843434, LOC103843448, LOC103843464, LOC103843496, LOC103843497, LOC103843500, LOC103843505, LOC103843509, LOC103843515,
LOC103843518, LOC103843519, LOC103843528, LOC103843533, LOC103843534, LOC103843535, LOC103843548, LOC103843555, LOC103843557, LOC103843560, LOC103843582, LOC103843588, LOC103843589, LOC103843591, LOC103843593, LOC103843594, LOC103843596, LOC103843608, LOC103843612, LOC103843633, LOC103843638, LOC103843649, LOC103843671, LOC103843672, LOC103843674,
LOC103843679, LOC103843684, LOC103843691, LOC103843692, LOC103843707, LOC103843729, LOC103843738, LOC103843752, LOC103843760, LOC103843773, LOC103843775, LOC103843783, LOC103843811, LOC103843815, LOC103843816, LOC103843819, LOC103843854, LOC103843859, LOC103843891, LOC103843902, LOC103843913, LOC103843914, LOC103843944, LOC103843955, LOC103843956,
LOC103843958, LOC103843969, LOC103843972, LOC103843974, LOC103844010, LOC103844019, LOC103844053, LOC103844062, LOC103844063, LOC103844080, LOC103844091, LOC103844092, LOC103844108, LOC103844115, LOC103844122, LOC103844138, LOC103844152, LOC103844161, LOC103844192, LOC103844194, LOC103844196, LOC103844206, LOC103844211, LOC103844226, LOC103844233
